Gut microbiome atlas model msp_0238: Cyanoamino acid metabolism
Organism: unclassified Lachnospiraceae (metagenomic species pangenome msp_0238)
5 reactions.
The model file names no subsystems; reactions are grouped by the subsystem or pathway that their identifiers have in BiGG, VMH, KEGG or MetaCyc, so a group may be only a fragment of its pathway.

- NH3 + L-Glutamate -> 2 H2O + H+ + 4-Amino-4-cyanobutanoic acid in the cytosol. gamma-Amino-gamma-cyanobutanoate aminohydrolase (EC 3.5.5.1), no gene assigned.
- H2O + (R)-Amygdalin -> D-Glucose + (R)-Prunasin in the cytosol. amygdalin beta-glucosidase (EC 3.2.1.117), no gene assigned.
- H2O + (R)-Prunasin -> D-Glucose + Mandelonitrile in the cytosol. (R)-Prunasin beta-D-glucohydrolase (EC 3.2.1.118), no gene assigned.
- NH3 + Alanine -> 2 H2O + H+ + alpha-Aminopropiononitrile in the cytosol. alpha-Aminopropiononitrile aminohydrolase (EC 3.5.5.1), no gene assigned.
- NH3 + L-Alanine -> 2 H2O + H+ + alpha-Aminopropiononitrile in the cytosol. nitrilase (EC 3.5.5.1), no gene assigned.